Organism: Streptomyces resistomycificus. Proteins placed by automatic annotation (unreviewed entries).

Sub-pathway: CO(2) and formate from oxalate
Step 1 of 2: formyl-CoA transferase (EC 2.8.3.16). Genes: frc (ADK37_02905, A0A0L8LXK3)
  formyl-CoA + oxalate = oxalyl-CoA + formate [RHEA:16545]

Pathway: oxalate degradation (metabolic intermediate degradation) in Streptomyces resistomycificus.
